Organism: Pseudescherichia vulneris NBRC 102420. Proteins placed by automatic annotation (unreviewed entries).

Sub-pathway: 2-amino-4-hydroxy-6-hydroxymethyl-7,8-dihydropteridine diphosphate from 7,8-dihydroneopterin triphosphate
Step 3 of 4: dihydroneopterin aldolase (EC 4.1.2.25); 7,8-dihydroneopterin epimerase (EC 5.1.99.8). Genes: folB (EV102420_08_01930, A0A090UYM0)
  7,8-dihydroneopterin = 6-hydroxymethyl-7,8-dihydropterin + glycolaldehyde [RHEA:10540]
  7,8-dihydroneopterin = 7,8-dihydromonapterin [RHEA:45328]

Sub-pathway: 7,8-dihydrofolate from 2-amino-4-hydroxy-6-hydroxymethyl-7,8-dihydropteridine diphosphate and 4-aminobenzoate
Step 1 of 2: dihydropteroate synthase (EC 2.5.1.15). Genes: folP (EV102420_08_00910, A0A090V0K6)
  (7,8-dihydropterin-6-yl)methyl diphosphate + 4-aminobenzoate = 7,8-dihydropteroate + diphosphate [RHEA:19949]
Step 2 of 2: tetrahydrofolate synthase (EC 6.3.2.17); dihydrofolate synthase (EC 6.3.2.12). Genes: folC (EV102420_07_01160, A0A090UZI4)
  (6S)-5,6,7,8-tetrahydrofolyl-(gamma-L-Glu)(n) + L-glutamate + ATP = (6S)-5,6,7,8-tetrahydrofolyl-(gamma-L-Glu)(n+1) + ADP + phosphate + H(+) [RHEA:10580]
  7,8-dihydropteroate + L-glutamate + ATP = 7,8-dihydrofolate + ADP + phosphate + H(+) [RHEA:23584]
  10-formyltetrahydrofolyl-(gamma-L-Glu)(n) + L-glutamate + ATP = 10-formyltetrahydrofolyl-(gamma-L-Glu)(n+1) + ADP + phosphate + H(+) [RHEA:51904]
  (6R)-5,10-methylenetetrahydrofolyl-(gamma-L-Glu)(n) + L-glutamate + ATP = (6R)-5,10-methylenetetrahydrofolyl-(gamma-L-Glu)(n+1) + ADP + phosphate + H(+) [RHEA:51912]

Sub-pathway: 5,6,7,8-tetrahydrofolate from 7,8-dihydrofolate
Step 1 of 1: dihydrofolate reductase (EC 1.5.1.3). Genes: folA (EV102420_02_03280, A0A090UXW4)
  (6S)-5,6,7,8-tetrahydrofolate + NADP(+) = 7,8-dihydrofolate + NADPH + H(+) [RHEA:15009]

Not placed at a step:
Other members. Genes: folK (EV102420_08_03760, A0A090V1E3)

Pathway: tetrahydrofolate biosynthesis (cofactor biosynthesis) in Pseudescherichia vulneris NBRC 102420.
